Protein modification > phosphorylation > protein kinase (Haspin)
Amborella trichopoda, MapMan bin assignment (PLAZA 5.0)

Identifier: 18.4.11
Parent bin: Protein modification > phosphorylation

Genes assigned to this bin (1):
- ATR0796G167
